Pathway: D-Amino acid metabolism - Syntrophobotulus glycolicus
KEGG pathway sgy00470
Organism: Syntrophobotulus glycolicus (Prokaryotes > Bacteria > Clostridia > Syntrophobotulus)
Projected from a reference pathway through KEGG orthologs, so not all of it need apply to this organism.
Class: Metabolism > Metabolism of other amino acids

## Reactions
L-Alanine <=> D-Alanine (R00401, EC 5.1.1.1). Catalysed by alanine racemase: Sgly_2703, Sgly_3297.
D-Alanine => D-Alanyl-D-alanine. ATP + 2 D-Alanine <=> ADP + Orthophosphate + D-Alanyl-D-alanine (R01150, EC 6.3.2.4). Catalysed by D-alanine-D-alanine ligase: Sgly_0916, Sgly_1760.
D-Glutamine => D-Glutamate. D-Glutamine + H2O <=> D-Glutamate + Ammonia (R01579, EC 3.5.1.2). Catalysed by phosphoribosylformylglycinamidine synthase subunit PurQ / glutaminase: Sgly_2359.
D-Glutamate => UDP-N-acetylmuramoyl-L-alanyl-D-glutamate. ATP + UDP-N-acetylmuramoyl-L-alanine + D-Glutamate <=> ADP + Orthophosphate + UDP-N-acetylmuramoyl-L-alanyl-D-glutamate (R02783, EC 6.3.2.9). Catalysed by UDP-N-acetylmuramoylalanine--D-glutamate ligase: Sgly_0646.
L-Glutamate <=> D-Glutamate (R00260, EC 5.1.1.3). Catalysed by glutamate racemase: Sgly_2578.
D-Cysteine => Pyruvate. D-Cysteine + H2O <=> Hydrogen sulfide + Ammonia + Pyruvate (R01874, EC 4.4.1.15). Catalysed by D-cysteine desulfhydrase: Sgly_0958.
LL-2,6-Diaminoheptanedioate <=> meso-2,6-Diaminoheptanedioate (R02735, EC 5.1.1.7). Catalysed by diaminopimelate epimerase: Sgly_0689.
meso-2,6-Diaminoheptanedioate => L-Lysine. meso-2,6-Diaminoheptanedioate <=> L-Lysine + CO2 (R00451, EC 4.1.1.20). Catalysed by diaminopimelate decarboxylase: Sgly_1852.
